Organism: Mus musculus
Source: Rat Genome Database disease ontology annotations
Evidence codes: ISO sequence orthology

Genes annotated directly (3):
- Syne1 (spectrin repeat containing, nuclear envelope 1): ISO from CTD; ISO from OMIM; ISO from ClinVar PMID:16199547; 1 more
- Palb2 (partner and localizer of BRCA2): ISO from ClinVar PMID:24556926
- Ndufv1 (NADH:ubiquinone oxidoreductase core subunit V1): ISO from ClinVar PMID:10080174

Disease: autosomal recessive spinocerebellar ataxia 8
An autosomal recessive cerebellar ataxia characterized by slowly progressive neurodegeneration resulting in gait ataxia and other cerebellar signs, spasticity, secondary musculoskeletal abnormalities, and ocular movement anomalies that has material basis in homozygous or compound heterozygous mutation in SYNE1 on chromosome 6q25.2.
Identifier: DOID:0111618
Synonyms: Arca1; autosomal recessive ataxia, Beauce type; Autosomal Recessive Cerebellar Ataxia Type 1; recessive ataxia of Beauce; SCAR8; SYNE1-related autosomal recessive cerebellar ataxia
Parent terms: is a autosomal recessive cerebellar ataxia
